Organism: Schrenkiella parvula
Source: MapMan bin assignment (PLAZA 5.0)

Genes assigned to this bin (1):
- Sp7g20590

MapMan bin: Lipid metabolism > glycerolipid biosynthesis > diacylglycerol > phosphatidate phosphatase (LPP-beta)
Identifier: 5.2.2.2
Parent bin: Lipid metabolism > glycerolipid biosynthesis > diacylglycerol
